Organism: Phycisphaera mikurensis NBRC 102666. Proteins placed by automatic annotation (unreviewed entries).

Sub-pathway: dimethylallyl diphosphate from (2E)-4-hydroxy-3-methylbutenyl diphosphate
Step 1 of 1: 4-hydroxy-3-methylbut-2-enyl diphosphate reductase (EC 1.17.7.4). Genes: ispH (PSMK_24310, I0IH52)
  isopentenyl diphosphate + 2 oxidized [2Fe-2S]-[ferredoxin] + H2O = (2E)-4-hydroxy-3-methylbut-2-enyl diphosphate + 2 reduced [2Fe-2S]-[ferredoxin] + 2 H(+) [RHEA:24488]
  dimethylallyl diphosphate + 2 oxidized [2Fe-2S]-[ferredoxin] + H2O = (2E)-4-hydroxy-3-methylbut-2-enyl diphosphate + 2 reduced [2Fe-2S]-[ferredoxin] + 2 H(+) [RHEA:24825]

Pathway: dimethylallyl diphosphate biosynthesis (isoprenoid biosynthesis) in Phycisphaera mikurensis NBRC 102666.
